Organism: Rattus norvegicus (translated from human by orthology)
Modification: phosphorylation
Evidence: text mining, prediction, high-throughput screens or automatic expansion of pathway diagrams; not curated as such by hand; the effect may be indirect

Proteins and sites reported downstream:
- Tp53: Ser15 [Sparser; PMID 34071057]

Upstream protein: Kgd4